L-tryptophan biosynthesis in Phormidesmis priestleyi ULC007

Class: Amino-acid biosynthesis. Proteins placed by automatic annotation (unreviewed entries).

Sub-pathway: L-tryptophan from chorismate
Step 1 of 5: anthranilate synthase (EC 4.1.3.27). Genes: trpE (C7B65_02275, A0A2T1DLT2)
  chorismate + L-glutamine = anthranilate + pyruvate + L-glutamate + H(+) [RHEA:21732]
Step 2 of 5: anthranilate phosphoribosyltransferase (EC 2.4.2.18). Genes: trpD (C7B65_21325, A0A2T1D7V2)
  N-(5-phospho-beta-D-ribosyl)anthranilate + diphosphate = 5-phospho-alpha-D-ribose 1-diphosphate + anthranilate [RHEA:11768]
Step 3 of 5: phosphoribosylanthranilate isomerase (EC 5.3.1.24). Genes: trpF (C7B65_11270, A0A2T1DGB8)
  N-(5-phospho-beta-D-ribosyl)anthranilate = 1-(2-carboxyphenylamino)-1-deoxy-D-ribulose 5-phosphate [RHEA:21540]
Step 4 of 5: indole-3-glycerol-phosphate synthase (EC 4.1.1.48). Genes: trpC (C7B65_06990, A0A2T1DJP0)
  1-(2-carboxyphenylamino)-1-deoxy-D-ribulose 5-phosphate + H(+) = (1S,2R)-1-C-(indol-3-yl)glycerol 3-phosphate + CO2 + H2O [RHEA:23476]
Step 5 of 5: tryptophan synthase (EC 4.2.1.20). Genes: trpB (C7B65_09810, A0A2T1DHP1), trpA (C7B65_01355, A0A2T1DNM0)
  (1S,2R)-1-C-(indol-3-yl)glycerol 3-phosphate + L-serine = D-glyceraldehyde 3-phosphate + L-tryptophan + H2O [RHEA:10532]
